Lipid metabolism > phytosterol biosynthesis > phytosterol C4-demethylation complex > sterone ketoreductase component SKR
Zea mays, MapMan bin assignment (PLAZA 5.0)

Identifier: 5.5.2.4
Parent bin: Lipid metabolism > phytosterol biosynthesis > phytosterol C4-demethylation complex

Genes assigned to this bin (5):
- LOC100284513 (estradiol 17-beta-dehydrogenase 8)
- LOC100285462 (versicolorin reductase)
- Zm00001eb192490
- Zm00001eb300950
- LOC100285342 (uncharacterized LOC100285342)
